# Mannheimia haemolytica 32852

Carbohydrate-active enzymes of this genome, by CAZy family (locus or protein name [GenBank protein]).
Taxonomy ID: 75985
Lineage: cellular organisms; Bacteria; Pseudomonadati; Pseudomonadota; Gammaproteobacteria; Pasteurellales; Pasteurellaceae; Mannheimia
Glycoside Hydrolases (GH) in 23 proteins; GlycosylTransferases (GT) in 35 proteins; Carbohydrate Esterases (CE) in 2 proteins; Carbohydrate-Binding Modules (CBM) in 6 proteins

GH3
  BG561_03745 [QEB99761.1]
GH13
  BG561_09125 (MalS) [QEC00742.1]
GH19
  BG561_09465 [QEC00804.1]
  BG561_07135 [QEC00381.1]
  BG561_11405 [QEC01154.1]
GH23
  BG561_10565 [QEC01000.1]
  BG561_00675 [QEB99211.1]
  BG561_06340 [QEC00232.1]
GH24
  BG561_06775 [QEC00313.1]
GH29
  BG561_01125 [QEB99287.1]
GH32
  BG561_01845 [QEB99417.1]
GH33
  BG561_05515 [QEC00082.1]
GH58
  BG561_06715 [QEC00301.1]
  BG561_03685 [QEB99751.1]
  BG561_06975 [QEC00350.1]
GH77
  BG561_09140 [QEC00745.1]
  BG561_02945 [QEB99609.1]
GH102
  BG561_05060 [QEC00001.1]
GH103
  BG561_06300 [QEC00225.1]
GH108
  BG561_03545 [QEB99723.1]
GHnc
  BG561_11575 [QEC01181.1]
GT2
  BG561_05025 [QEB99994.1]
  BG561_11615 [QEC01188.1]
  BG561_12705 (fragment) [QEC01361.1]
  BG561_08495 [QEC00626.1]
  BG561_08500 [QEC00627.1]
GT5
  BG561_04765 [QEC01421.1]
GT8
  BG561_01410 [QEB99338.1]
GT9
  BG561_10865 [QEC01051.1]
  BG561_05030 [QEB99995.1]
  BG561_08905 [QEC00700.1]
  BG561_04050 [QEB99818.1]
  BG561_10860 [QEC01050.1]
GT19
  BG561_12635 [QEC01353.1]
GT25
  BG561_08510 [QEC00629.1]
  BG561_03860 [QEB99783.1]
GT26
  BG561_11660 [QEC01189.1]
GT28
  BG561_10305 [QEC00956.1]
GT30
  BG561_08340 [QEC00596.1]
GT32
  BG561_01200 [QEB99302.1]
GT35
  BG561_09135 [QEC00744.1]
  BG561_04770 [QEB99949.1]
GT38
  BG561_12780 [QEC01375.1]
GT41
  BG561_11780 [QEC01211.1]
GT51
  BG561_10525 [QEC00993.1]
  BG561_08765 [QEC00674.1]
  BG561_07335 [QEC00415.1]
GT52
  BG561_08515 [QEC00630.1]
GT56
  BG561_11670 [QEC01191.1]
GT107+GT107
  BG561_12765 [QEC01372.1]
GT119
  BG561_12345 [QEC01310.1]
  BG561_10300 [QEC00955.1]
GT120
  BG561_11665 [QEC01190.1]
GT121
  BG561_01925 (fragment) [QEB99431.1]
GT129
  BG561_08505 [QEC00628.1]
GTnc
  BG561_01900 (fragment) [QEB99428.1]
CE9
  BG561_02185 [QEB99483.1]
CE11
  BG561_10335 [QEC00962.1]
CBM48+GH13
  BG561_04750 [QEB99946.1]
  BG561_04755 [QEB99947.1]
CBM50
  BG561_10595 [QEC01003.1]
  BG561_10965 [QEC01071.1]
  BG561_08320 [QEC00592.1]
  BG561_10975 [QEC01073.1]